EMBL GEMs Micromonospora inositola DSM 43819: Nucleotide Metabolism
Organism: Micromonospora inositola DSM 43819
3 reactions and 3 genes.
The model file names no subsystems; reactions are grouped by the subsystem or pathway that their identifiers have in BiGG, VMH, KEGG or MetaCyc, so a group may be only a fragment of its pathway.

reaction | equation | compartment | EC | gene rule | PMID
ADK2: Adenylate kinase (Inorganic triphosphate) | AMP + Inorganic triphosphate ⇌ ADP + Diphosphate | cytosol | 2.7.4.3 | WP_089012511.1 | -
CTPS1: CTP synthase  NH3 | ATP + Ammonium + UTP → ADP + CTP + 2 H+ + Phosphate | cytosol | 6.3.4.2 | WP_089015022.1 | -
MCSNAH: 5-Methylcytosine aminohydrolase | H+ + H2O + 5-Methylcytosine ⇌ Ammonium + Thymine | cytosol | 3.5.4.1 | WP_089012064.1 | -

Genes: WP_089012511.1, WP_089015022.1, WP_089012064.1